Pentose phosphate pathway in Mycolicibacterium celeriflavum

Class: Carbohydrate degradation. Proteins placed by automatic annotation (unreviewed entries).

Sub-pathway: D-glyceraldehyde 3-phosphate and beta-D-fructose 6-phosphate from D-ribose 5-phosphate and D-xylulose 5-phosphate (non-oxidative stage)
Step 2 of 3: transaldolase (EC 2.2.1.2). Genes: tal (MCEL_11200, A0A1X0BWZ1), talA (MCEL_35010, A0A1X0C0W7)
  D-sedoheptulose 7-phosphate + D-glyceraldehyde 3-phosphate = D-erythrose 4-phosphate + beta-D-fructose 6-phosphate [RHEA:17053]

Sub-pathway: D-ribulose 5-phosphate from D-glucose 6-phosphate (oxidative stage)
Step 1 of 3: glucose-6-phosphate dehydrogenase (NADP(+)) (EC 1.1.1.49); glucose-6-phosphate dehydrogenase [NAD(P)(+)] (EC 1.1.1.363). Genes: zwf (MCEL_11210, A0A1X0BWW0)
  D-glucose 6-phosphate + NADP(+) = 6-phospho-D-glucono-1,5-lactone + NADPH + H(+) [RHEA:15841]
Step 2 of 3: 6-phosphogluconolactonase (EC 3.1.1.31). Genes: pgl (MCEL_11230, A0A1X0BWY5)
  6-phospho-D-glucono-1,5-lactone + H2O = 6-phospho-D-gluconate + H(+) [RHEA:12556]
Step 3 of 3: phosphogluconate dehydrogenase (NADP(+)-dependent, decarboxylating) (EC 1.1.1.44). Genes: gnd (MCEL_08190, A0A1X0BU49)
  6-phospho-D-gluconate + NADP(+) = D-ribulose 5-phosphate + CO2 + NADPH [RHEA:10116]
